# Citrate cycle (TCA cycle) - Paraburkholderia terricola
KEGG pathway pts00020
Organism: Paraburkholderia terricola (Prokaryotes > Bacteria > Betaproteobacteria > Paraburkholderia)
The steps and any description are KEGG's general ones. This genome's genes are matched to them by orthology.
Only part of this genome's gene assignments is listed here.
Class: Metabolism > Carbohydrate metabolism

[Citrate cycle (TCA cycle, Krebs cycle) (module M00009, complete in this genome)]
Step 1: Acetyl-CoA + Oxaloacetate <=> Citrate. Citrate + CoA <=> Acetyl-CoA + H2O + Oxaloacetate (R00351, EC 2.3.3.1, 2.3.3.5). Catalysed by citrate synthase: CUJ90_14505, gltA (CUJ90_24320); 2-methylcitrate synthase: CUJ90_24275, CUJ90_26660.
Step 2: Citrate <=> Isocitrate. Citrate <=> cis-Aconitate + H2O (R01325, EC 4.2.1.3). Catalysed by aconitate hydratase: acnA (CUJ90_24260). Then: Isocitrate <=> cis-Aconitate + H2O (R01900, EC 4.2.1.3). Catalysed by aconitate hydratase: acnA. Alternatively: Citrate <=> Isocitrate (R01324, EC 4.2.1.3). Catalysed by aconitate hydratase: acnA.
Step 3: Isocitrate => 2-Oxoglutarate. Isocitrate + NADP+ <=> Oxalosuccinate + NADPH + H+ (R01899, EC 1.1.1.42). Catalysed by isocitrate dehydrogenase: CUJ90_14430, CUJ90_22545. Then: Oxalosuccinate <=> 2-Oxoglutarate + CO2 (R00268, EC 1.1.1.42). Catalysed by isocitrate dehydrogenase: CUJ90_14430, CUJ90_22545. Alternatively: Isocitrate + NADP+ <=> 2-Oxoglutarate + CO2 + NADPH + H+ (R00267, EC 1.1.1.42). Catalysed by isocitrate dehydrogenase: CUJ90_14430, CUJ90_22545.
Step 4: 2-Oxoglutarate + Enzyme N6-(lipoyl)lysine => [Dihydrolipoyllysine-residue succinyltransferase] S-succinyldihydrolipoyllysine. 2-Oxoglutarate + Thiamin diphosphate <=> 3-Carboxy-1-hydroxypropyl-ThPP + CO2 (R00621, EC 1.2.4.2). Catalysed by 2-oxoglutarate dehydrogenase E1 component: CUJ90_10735, sucA (CUJ90_11040). Then: 3-Carboxy-1-hydroxypropyl-ThPP + Enzyme N6-(lipoyl)lysine <=> [Dihydrolipoyllysine-residue succinyltransferase] S-succinyldihydrolipoyllysine + Thiamin diphosphate (R03316, EC 1.2.4.2). Catalysed by 2-oxoglutarate dehydrogenase E1 component: CUJ90_10735, sucA. Alternatively: 2-Oxoglutarate + Enzyme N6-(lipoyl)lysine <=> [Dihydrolipoyllysine-residue succinyltransferase] S-succinyldihydrolipoyllysine + CO2 (R01700, EC 1.2.4.2). Catalysed by 2-oxoglutarate dehydrogenase E1 component: CUJ90_10735, sucA.
Step 5: [Dihydrolipoyllysine-residue succinyltransferase] S-succinyldihydrolipoyllysine <=> Succinyl-CoA + Enzyme N6-(dihydrolipoyl)lysine. Succinyl-CoA + Enzyme N6-(dihydrolipoyl)lysine <=> CoA + [Dihydrolipoyllysine-residue succinyltransferase] S-succinyldihydrolipoyllysine (R02570, EC 2.3.1.61). Catalysed by 2-oxoglutarate dehydrogenase E2 component (dihydrolipoamide succinyltransferase): CUJ90_11035.
Step 6: Enzyme N6-(dihydrolipoyl)lysine <=> Enzyme N6-(lipoyl)lysine. Enzyme N6-(dihydrolipoyl)lysine + NAD+ <=> Enzyme N6-(lipoyl)lysine + NADH + H+ (R07618, EC 1.8.1.4). Catalysed by dihydrolipoyl dehydrogenase: lpdA (CUJ90_06155), lpdA (CUJ90_11030).
Step 7: Succinyl-CoA <=> Succinate. ATP + Succinate + CoA <=> ADP + Orthophosphate + Succinyl-CoA (R00405, EC 6.2.1.5). Catalysed by succinyl-CoA synthetase alpha subunit: CUJ90_15030; succinyl-CoA synthetase beta subunit: CUJ90_15035. Alternatively: Succinyl-CoA + Acetate <=> Acetyl-CoA + Succinate (R10343, EC 2.8.3.18). Catalysed by succinyl-CoA:acetate CoA-transferase: CUJ90_19110.
Step 8: Succinate <=> Fumarate. Quinone + Succinate <=> Hydroquinone + Fumarate (R02164, EC 1.3.5.1). Catalysed by succinate dehydrogenase flavoprotein subunit: CUJ90_24305; succinate dehydrogenase iron-sulfur subunit: sdhB (CUJ90_24310); succinate dehydrogenase cytochrome b subunit: sdhC (CUJ90_24295); succinate dehydrogenase membrane anchor subunit: sdhD (CUJ90_24300).
Step 9: Fumarate <=> (S)-Malate. (S)-Malate <=> Fumarate + H2O (R01082, EC 4.2.1.2). Catalysed by fumarate hydratase, class I: CUJ90_05620; fumarate hydratase, class II: fumC (CUJ90_13405).
Step 10: (S)-Malate => Oxaloacetate. (S)-Malate + NAD+ <=> Oxaloacetate + NADH + H+ (R00342, EC 1.1.1.37). Catalysed by malate dehydrogenase: CUJ90_24285. Alternatively: (S)-Malate + Quinone <=> Oxaloacetate + Hydroquinone (R00361, EC 1.1.5.4). Catalysed by malate dehydrogenase (quinone): mqo (CUJ90_23035).

[Pyruvate oxidation, pyruvate => acetyl-CoA (module M00307, complete in this genome)]
Step 1: Pyruvate + Thiamin diphosphate => 2-(alpha-Hydroxyethyl)thiamine diphosphate. Pyruvate + Thiamin diphosphate <=> 2-(alpha-Hydroxyethyl)thiamine diphosphate + CO2 (R00014, EC 1.2.4.1). Catalysed by pyruvate dehydrogenase E1 component: aceE (CUJ90_06145), CUJ90_18370.
Step 2: 2-(alpha-Hydroxyethyl)thiamine diphosphate + Enzyme N6-(lipoyl)lysine <=> [Dihydrolipoyllysine-residue acetyltransferase] S-acetyldihydrolipoyllysine + Thiamin diphosphate (R03270, EC 1.2.4.1). Catalysed by pyruvate dehydrogenase E1 component: aceE, CUJ90_18370.
Step 3: [Dihydrolipoyllysine-residue acetyltransferase] S-acetyldihydrolipoyllysine <=> Acetyl-CoA + Enzyme N6-(dihydrolipoyl)lysine. Acetyl-CoA + Enzyme N6-(dihydrolipoyl)lysine <=> CoA + [Dihydrolipoyllysine-residue acetyltransferase] S-acetyldihydrolipoyllysine (R02569, EC 2.3.1.12). Catalysed by pyruvate dehydrogenase E2 component (dihydrolipoyllysine-residue acetyltransferase): aceF (CUJ90_06150), CUJ90_30710.
  Alternative to steps 1-3: Pyruvate => Acetyl-CoA. Pyruvate + CoA + NAD+ <=> Acetyl-CoA + CO2 + NADH + H+ (R00209, EC 1.2.1.104). Catalysed by pyruvate dehydrogenase E1 component: aceE, CUJ90_18370; dihydrolipoyl dehydrogenase: lpdA; pyruvate dehydrogenase E2 component (dihydrolipoyllysine-residue acetyltransferase): aceF, CUJ90_30710.
Step 4: Enzyme N6-(dihydrolipoyl)lysine <=> Enzyme N6-(lipoyl)lysine. Reaction R07618 (lpdA), as in step 6 of module M00009.

[Further reactions]
  Oxaloacetate => Phosphoenolpyruvate. GTP + Oxaloacetate <=> GDP + Phosphoenolpyruvate + CO2 (R00431, EC 4.1.1.32). Catalysed by phosphoenolpyruvate carboxykinase (GTP): CUJ90_00250.
  Oxaloacetate => Phosphoenolpyruvate. ITP + Oxaloacetate <=> IDP + Phosphoenolpyruvate + CO2 (R00726, EC 4.1.1.32). Catalysed by phosphoenolpyruvate carboxykinase (GTP): CUJ90_00250.

[Modules complete in this genome]
  Citrate cycle, first carbon oxidation, oxaloacetate => 2-oxoglutarate (M00010)
  Citrate cycle, second carbon oxidation, 2-oxoglutarate => oxaloacetate (M00011)
  Gluconeogenesis, oxaloacetate => fructose-6P (M00003)
  Citrate cycle (TCA cycle, Krebs cycle) (M00009)
  Pyruvate oxidation, pyruvate => acetyl-CoA (M00307)
  Methylcitrate cycle (M00982)
